Regulon: Cucsa.240650 targets
Species: Cucumis sativus
Database: PlantRegMap
Method: promoter scan with the factor's binding motif, no further support

Genes with the motif in their promoter (210):
Cucsa.002980, Cucsa.002990, Cucsa.006220, Cucsa.012740, Cucsa.012840, Cucsa.021640, Cucsa.027520, Cucsa.033010, Cucsa.038090, Cucsa.041880, Cucsa.044420, Cucsa.045150, Cucsa.045790, Cucsa.046130, Cucsa.046170, Cucsa.047090, Cucsa.048450, Cucsa.050210, Cucsa.050820, Cucsa.051340, Cucsa.053330, Cucsa.054190, Cucsa.056000, Cucsa.058800, Cucsa.061560,
Cucsa.066430, Cucsa.066480, Cucsa.066490, Cucsa.066510, Cucsa.066910, Cucsa.067030, Cucsa.074530, Cucsa.077890, Cucsa.078070, Cucsa.079680, Cucsa.083120, Cucsa.083470, Cucsa.084430, Cucsa.084550, Cucsa.085500, Cucsa.085670, Cucsa.085960, Cucsa.086100, Cucsa.086350, Cucsa.087770, Cucsa.089350, Cucsa.090170, Cucsa.090220, Cucsa.090660, Cucsa.092350,
Cucsa.095230, Cucsa.096060, Cucsa.097880, Cucsa.099670, Cucsa.100300, Cucsa.101000, Cucsa.102730, Cucsa.103050, Cucsa.103200, Cucsa.103640, Cucsa.104740, Cucsa.106520, Cucsa.106620, Cucsa.106670, Cucsa.108490, Cucsa.118650, Cucsa.118740, Cucsa.119600, Cucsa.122650, Cucsa.124830, Cucsa.127590, Cucsa.128600, Cucsa.132490, Cucsa.134470, Cucsa.136820,
Cucsa.137410, Cucsa.140550, Cucsa.143360, Cucsa.148170, Cucsa.148410, Cucsa.149960, Cucsa.152820, Cucsa.152980, Cucsa.153270, Cucsa.153300, Cucsa.156220, Cucsa.156880, Cucsa.157100, Cucsa.158530, Cucsa.159600, Cucsa.159890, Cucsa.160740, Cucsa.161470, Cucsa.165210, Cucsa.165220, Cucsa.165620, Cucsa.166090, Cucsa.166290, Cucsa.166900, Cucsa.167180,
Cucsa.167810, Cucsa.170070, Cucsa.176360, Cucsa.176490, Cucsa.176500, Cucsa.177110, Cucsa.180050, Cucsa.181920, Cucsa.185470, Cucsa.185560, Cucsa.191640, Cucsa.196430, Cucsa.196450, Cucsa.196860, Cucsa.197490, Cucsa.197630, Cucsa.197720, Cucsa.218460, Cucsa.218970, Cucsa.218980, Cucsa.231790, Cucsa.234140, Cucsa.239250, Cucsa.239520, Cucsa.239720,
Cucsa.241730, Cucsa.244220, Cucsa.249620, Cucsa.250350, Cucsa.250580, Cucsa.252250, Cucsa.254630, Cucsa.258350, Cucsa.271190, Cucsa.271360, Cucsa.271760, Cucsa.271900, Cucsa.272330, Cucsa.272540, Cucsa.274420, Cucsa.277800, Cucsa.278200, Cucsa.278210, Cucsa.280180, Cucsa.284840, Cucsa.285550, Cucsa.286480, Cucsa.293950, Cucsa.295170, Cucsa.299520,
Cucsa.300080, Cucsa.303300, Cucsa.304120, Cucsa.305390, Cucsa.306030, Cucsa.306840, Cucsa.307780, Cucsa.308350, Cucsa.308840, Cucsa.308940, Cucsa.311400, Cucsa.311430, Cucsa.311650, Cucsa.316840, Cucsa.318900, Cucsa.319630, Cucsa.322110, Cucsa.323230, Cucsa.323240, Cucsa.327110, Cucsa.329050, Cucsa.330280, Cucsa.334570, Cucsa.334770, Cucsa.335470,
Cucsa.338940, Cucsa.340150, Cucsa.340970, Cucsa.341150, Cucsa.342220, Cucsa.342530, Cucsa.342710, Cucsa.350710, Cucsa.352790, Cucsa.353000, Cucsa.357440, Cucsa.357510, Cucsa.359530, Cucsa.360380, Cucsa.360910, Cucsa.362960, Cucsa.363260, Cucsa.363660, Cucsa.363800, Cucsa.364740, Cucsa.364910, Cucsa.366660, Cucsa.373480, Cucsa.374670, Cucsa.381340,
Cucsa.385040, Cucsa.385780, Cucsa.385800, Cucsa.385850, Cucsa.386820, Cucsa.387760, Cucsa.391970, Cucsa.394460, Cucsa.394770, Cucsa.397650
